Thhalv10011238m.g targets
Eutrema salsugineum, PlantRegMap

Method: promoter scan with the factor's binding motif, no further support

Genes with the motif in their promoter (290):
Thhalv10000131m.g, Thhalv10000165m.g, Thhalv10000262m.g, Thhalv10000279m.g, Thhalv10000354m.g, Thhalv10000468m.g, Thhalv10000595m.g, Thhalv10000911m.g, Thhalv10001198m.g, Thhalv10001223m.g, Thhalv10001226m.g, Thhalv10001286m.g, Thhalv10001352m.g, Thhalv10001494m.g, Thhalv10001896m.g, Thhalv10002196m.g, Thhalv10002206m.g, Thhalv10002232m.g, Thhalv10002242m.g, Thhalv10002302m.g, Thhalv10002386m.g, Thhalv10002439m.g, Thhalv10002508m.g, Thhalv10002526m.g, Thhalv10002561m.g,
Thhalv10002568m.g, Thhalv10002626m.g, Thhalv10002632m.g, Thhalv10002654m.g, Thhalv10002745m.g, Thhalv10002746m.g, Thhalv10002770m.g, Thhalv10002929m.g, Thhalv10003029m.g, Thhalv10003317m.g, Thhalv10003547m.g, Thhalv10003638m.g, Thhalv10003655m.g, Thhalv10003718m.g, Thhalv10003831m.g, Thhalv10003983m.g, Thhalv10004049m.g, Thhalv10004349m.g, Thhalv10004441m.g, Thhalv10004506m.g, Thhalv10004593m.g, Thhalv10004794m.g, Thhalv10004860m.g, Thhalv10004871m.g, Thhalv10004897m.g,
Thhalv10004950m.g, Thhalv10005060m.g, Thhalv10005212m.g, Thhalv10005221m.g, Thhalv10005273m.g, Thhalv10005339m.g, Thhalv10005375m.g, Thhalv10005382m.g, Thhalv10005390m.g, Thhalv10005404m.g, Thhalv10005519m.g, Thhalv10005524m.g, Thhalv10005556m.g, Thhalv10005586m.g, Thhalv10005638m.g, Thhalv10005695m.g, Thhalv10005821m.g, Thhalv10005844m.g, Thhalv10005908m.g, Thhalv10005925m.g, Thhalv10005970m.g, Thhalv10006008m.g, Thhalv10006136m.g, Thhalv10006178m.g, Thhalv10006311m.g,
Thhalv10006316m.g, Thhalv10006354m.g, Thhalv10006359m.g, Thhalv10006413m.g, Thhalv10006417m.g, Thhalv10006444m.g, Thhalv10006474m.g, Thhalv10006482m.g, Thhalv10006484m.g, Thhalv10006905m.g, Thhalv10007101m.g, Thhalv10007115m.g, Thhalv10007402m.g, Thhalv10007557m.g, Thhalv10007579m.g, Thhalv10007634m.g, Thhalv10007706m.g, Thhalv10007894m.g, Thhalv10008009m.g, Thhalv10008065m.g, Thhalv10008270m.g, Thhalv10008376m.g, Thhalv10008404m.g, Thhalv10008630m.g, Thhalv10008668m.g,
Thhalv10008808m.g, Thhalv10008881m.g, Thhalv10008944m.g, Thhalv10008945m.g, Thhalv10009068m.g, Thhalv10009159m.g, Thhalv10009272m.g, Thhalv10009393m.g, Thhalv10009450m.g, Thhalv10009464m.g, Thhalv10009604m.g, Thhalv10009643m.g, Thhalv10009678m.g, Thhalv10009906m.g, Thhalv10010045m.g, Thhalv10010101m.g, Thhalv10010150m.g, Thhalv10010334m.g, Thhalv10010347m.g, Thhalv10010405m.g, Thhalv10010857m.g, Thhalv10010951m.g, Thhalv10010995m.g, Thhalv10011071m.g, Thhalv10011331m.g,
Thhalv10011360m.g, Thhalv10011366m.g, Thhalv10011521m.g, Thhalv10011641m.g, Thhalv10012006m.g, Thhalv10012242m.g, Thhalv10012279m.g, Thhalv10012296m.g, Thhalv10012316m.g, Thhalv10012377m.g, Thhalv10012408m.g, Thhalv10012522m.g, Thhalv10012775m.g, Thhalv10012881m.g, Thhalv10013106m.g, Thhalv10013500m.g, Thhalv10013639m.g, Thhalv10013789m.g, Thhalv10013901m.g, Thhalv10013907m.g, Thhalv10013966m.g, Thhalv10014032m.g, Thhalv10014166m.g, Thhalv10014220m.g, Thhalv10014628m.g,
Thhalv10014837m.g, Thhalv10014885m.g, Thhalv10015204m.g, Thhalv10015236m.g, Thhalv10015348m.g, Thhalv10015374m.g, Thhalv10015497m.g, Thhalv10015531m.g, Thhalv10015682m.g, Thhalv10015754m.g, Thhalv10015780m.g, Thhalv10016073m.g, Thhalv10016195m.g, Thhalv10016218m.g, Thhalv10016257m.g, Thhalv10016291m.g, Thhalv10016322m.g, Thhalv10016509m.g, Thhalv10016611m.g, Thhalv10016908m.g, Thhalv10017085m.g, Thhalv10017243m.g, Thhalv10017249m.g, Thhalv10017273m.g, Thhalv10017285m.g,
Thhalv10017356m.g, Thhalv10017419m.g, Thhalv10017596m.g, Thhalv10017688m.g, Thhalv10017848m.g, Thhalv10017880m.g, Thhalv10017964m.g, Thhalv10017970m.g, Thhalv10018137m.g, Thhalv10018184m.g, Thhalv10018246m.g, Thhalv10018805m.g, Thhalv10018975m.g, Thhalv10019052m.g, Thhalv10019104m.g, Thhalv10019113m.g, Thhalv10019142m.g, Thhalv10019621m.g, Thhalv10019687m.g, Thhalv10019806m.g, Thhalv10020088m.g, Thhalv10020144m.g, Thhalv10020643m.g, Thhalv10020710m.g, Thhalv10021232m.g,
Thhalv10021265m.g, Thhalv10021479m.g, Thhalv10021672m.g, Thhalv10021742m.g, Thhalv10021756m.g, Thhalv10021822m.g, Thhalv10022148m.g, Thhalv10022214m.g, Thhalv10022292m.g, Thhalv10022328m.g, Thhalv10022354m.g, Thhalv10022421m.g, Thhalv10022485m.g, Thhalv10022524m.g, Thhalv10022526m.g, Thhalv10022752m.g, Thhalv10022876m.g, Thhalv10023049m.g, Thhalv10023170m.g, Thhalv10023229m.g, Thhalv10023450m.g, Thhalv10023574m.g, Thhalv10023592m.g, Thhalv10023658m.g, Thhalv10023666m.g,
Thhalv10023712m.g, Thhalv10023938m.g, Thhalv10024083m.g, Thhalv10024105m.g, Thhalv10024123m.g, Thhalv10024148m.g, Thhalv10024287m.g, Thhalv10024312m.g, Thhalv10024315m.g, Thhalv10024371m.g, Thhalv10024400m.g, Thhalv10024443m.g, Thhalv10024473m.g, Thhalv10024649m.g, Thhalv10024683m.g, Thhalv10024879m.g, Thhalv10025052m.g, Thhalv10025119m.g, Thhalv10025435m.g, Thhalv10025529m.g, Thhalv10025579m.g, Thhalv10025854m.g, Thhalv10025907m.g, Thhalv10025915m.g, Thhalv10025920m.g,
Thhalv10025953m.g, Thhalv10025981m.g, Thhalv10026103m.g, Thhalv10026231m.g, Thhalv10026316m.g, Thhalv10026336m.g, Thhalv10026362m.g, Thhalv10026398m.g, Thhalv10026505m.g, Thhalv10026517m.g, Thhalv10026608m.g, Thhalv10026766m.g, Thhalv10027018m.g, Thhalv10027102m.g, Thhalv10027302m.g, Thhalv10027319m.g, Thhalv10027325m.g, Thhalv10027334m.g, Thhalv10027461m.g, Thhalv10027490m.g, Thhalv10027580m.g, Thhalv10027622m.g, Thhalv10027627m.g, Thhalv10027647m.g, Thhalv10028013m.g,
Thhalv10028140m.g, Thhalv10028218m.g, Thhalv10028251m.g, Thhalv10028283m.g, Thhalv10028339m.g, Thhalv10028542m.g, Thhalv10028617m.g, Thhalv10028764m.g, Thhalv10028784m.g, Thhalv10028966m.g, Thhalv10029255m.g, Thhalv10029284m.g, Thhalv10029355m.g, Thhalv10029361m.g, Thhalv10029369m.g
